# Nitrogen metabolism - Serratia entomophila
KEGG pathway senp00910
Organism: Serratia entomophila (Prokaryotes > Bacteria > Enterobacteria > Serratia)
Derived from the reference map by orthology, which does not show that the pathway is active here.
Only part of this genome's gene assignments is listed here.
Class: Metabolism > Energy metabolism

[Dissimilatory nitrate reduction, nitrate => ammonia (module M00530, complete in this genome)]
(1) Nitrate => Nitrite. Nitrite + Acceptor + H2O <=> Nitrate + Reduced acceptor (R00798, EC 1.7.99.-). Catalysed by nitrate reductase / nitrite oxidoreductase, alpha subunit: KHA73_14215; nitrate reductase / nitrite oxidoreductase, beta subunit: narH (KHA73_14210); nitrate reductase gamma subunit: narI (KHA73_14200). Alternatively: Nitrate + Hydroquinone <=> Nitrite + Quinone + H2O (R09497, EC 1.7.5.1). Catalysed by nitrate reductase / nitrite oxidoreductase, alpha subunit: KHA73_14215; nitrate reductase / nitrite oxidoreductase, beta subunit: narH; nitrate reductase gamma subunit: narI.
(2) Nitrite => Ammonia. Ammonia + 3 NAD+ + 2 H2O <=> Nitrite + 3 NADH + 3 H+ (R00787, EC 1.7.1.15). Catalysed by nitrite reductase (NADH) large subunit: nirB (KHA73_00760); nitrite reductase (NADH) small subunit: nirD (KHA73_00755).

[Further reactions]
Ammonia => L-Glutamine. ATP + L-Glutamate + Ammonia <=> ADP + Orthophosphate + L-Glutamine (R00253, EC 6.3.1.2). Catalysed by glutamine synthetase: glnA (KHA73_23365).
L-Glutamate <=> Ammonia. L-Glutamate + NAD+ + H2O <=> 2-Oxoglutarate + Ammonia + NADH + H+ (R00243, EC 1.4.1.3). Catalysed by glutamate dehydrogenase (NAD(P)+): KHA73_12280.
L-Glutamate <=> Ammonia. L-Glutamate + NADP+ + H2O <=> 2-Oxoglutarate + Ammonia + NADPH + H+ (R00248, EC 1.4.1.13, 1.4.1.3, 1.4.1.4). Catalysed by glutamate dehydrogenase (NAD(P)+): KHA73_12280; glutamate dehydrogenase (NADP+): gdhA (KHA73_00285); glutamate synthase (NADPH) large chain: gltB (KHA73_21000); glutamate synthase (NADPH) small chain: KHA73_21005.
L-Glutamine => L-Glutamate. 2 L-Glutamate + NADP+ <=> L-Glutamine + 2-Oxoglutarate + NADPH + H+ (R00114, EC 1.4.1.13). Catalysed by glutamate synthase (NADPH) large chain: gltB; glutamate synthase (NADPH) small chain: KHA73_21005.
HCO3- + Cyanate => Carbamate. Cyanate + H+ + HCO3- <=> CO2 + Carbamate (R03546, EC 4.2.1.104). Catalysed by cyanate lyase: cynS (KHA73_07850).
Hydroxylamine => Ammonia. Ammonia + NAD+ + H2O <=> Hydroxylamine + NADH + H+ (R00143, EC 1.7.99.1). Catalysed by hydroxylamine reductase: hcp (KHA73_08555).

[Other genes on the map]
KHA73_14245: NarK family nitrate/nitrite MFS transporter [K02575]

[Modules complete in this genome]
Dissimilatory nitrate reduction, nitrate => ammonia (M00530)
